Exchange and demand reactions in Desulfovibrio hydrothermalis AM13 DSM 14728
Subsystem of EMBL GEMs Desulfovibrio hydrothermalis AM13 DSM 14728, a genome-scale metabolic model of Desulfovibrio hydrothermalis AM13 DSM 14728. It holds 123 reactions.

Boundary reactions, extracellular space, both ways: D-Glucose; H2O; H+; 2-Phosphoglycolate; L-Leucine; 3'-AMP; 3-Methylbutanoic acid; 3-Oxoadipate; L-Alanine; Chloride; Acetaldehyde; N-Acetyl-D-glucosamine; Acetate; 4-Amino-4-deoxy-L-arabinose modified core oligosaccharide lipid A; Phosphate; Ammonium; Agmatine; 2-Oxoglutarate; L-Malate; D-Alanine; L-Glutamine; L-Serine; L-Threonine; Cys-Gly; N-Acetyl-D-glucosamine(anhydrous)N-Acetylmuramic acid; Fe3+; L-Lysine; Ornithine; Potassium; L-Proline; Methanol; Butanol; Butyrate (n-C4:0); Benzoate; Calcium; N,N'-diacetylchitobiose; Citrate; Magnesium; Mn2+; Co2+; Zinc; Succinate; Formate; Oxalate; CO2; Cu2+; O2; L-Glutamate; Decanoate (n-C10:0); Dodecanoate (n-C12:0); D-Lactate; (enterobacterial common antigen)x4 core oligosaccharide lipid A; Hexadecanoate (n-C16:0); Hexadecenoate (n-C16:1); Octadecanoate (n-C18:0); Octadecenoate (n-C18:1); Tetradecanoate (n-C14:0); Ethanol; H2; Fe2+; Enterochelin; Fe-enterobactin; D-Fructose; Fumarate; Sn-Glycero-3-phosphoethanolamine; Reduced glutathione; D-Glucuronate; Glycine betaine; Glycolate; Glycerol; 4-Amino-4-deoxy-L-arabinose modified core oligosaccharide lipid A (G. metallireducens, variant 1); 4-Amino-4-deoxy-L-arabinose modified core oligosaccharide lipid A (G. metallireducens, variant 2); Guanine; Hydrogen sulfide; 3-hydroxycinnamic acid; Protoheme; L-Histidine; 4-Hydroxyphenylacetate; Hypoxanthine; Hexanoate (n-C6:0); Isobutyrate; Indole 3 acetaldehyde; L-Isoleucine; KDO(2)-lipid IV(A); L-alanine-D-glutamate; L-alanine-L-glutamate; KDO(2)-lipid (A); L-Lactate; Maltoheptaose; Molybdate; Nitrogen; Nitrite; Nitrate; Nitric oxide; Octanoate (n-C8:0); Phenylacetic acid; Propionate (n-C3:0); 1-Propanol; L-Prolinylglycine; Putrescine; Pyruvate; Sulfate; Urate; L-Tyrosine; L-Valine; Spermidine; Salmochelin-S4-Fe-III; Salmochelin-S4; D-Sorbitol; Sulfite; Sulfur; Toluene; Thiosulfate; Tetradecenoate (n-C14:1); Undecaprenyl phosphate; Uracil.
Boundary reactions, cytosol, leaves the system: P-Cresol; 4-Hydroxy-benzyl alcohol; 5'-deoxyribose; Bis-molybdopterin guanine dinucleotide; Lipoate (protein bound); (2R,4S)-2-methyl-2,3,3,4-tetrahydroxytetrahydrofuran; Siroheme.